Secondary metabolism > phenolics > flavonoid biosynthesis > isoflavonoids
Lonicera japonica, MapMan bin assignment (PLAZA 5.0)

Identifier: 9.2.2.9
Parent bin: Secondary metabolism > phenolics > flavonoid biosynthesis
Child terms with annotated genes: Secondary metabolism > phenolics > flavonoid biosynthesis > isoflavonoids > 2-hydroxyisoflavanone dehydratase (2)

Secondary metabolism > phenolics > flavonoid biosynthesis > isoflavonoids > 2-hydroxyisoflavanone dehydratase (2):
- Lj6A597T90
- Lj3C740T7
